A KEGG organism pathway
Organism: Agrobacterium tumefaciens H13-3 (Prokaryotes > Bacteria > Alphaproteobacteria > Agrobacterium)
The steps and any description are KEGG's general ones. This genome's genes are matched to them by orthology.

[Reaction sequence 1]
1. D-Glucose 1-phosphate => dTDP-glucose. dTTP + D-Glucose 1-phosphate <=> Diphosphate + dTDP-glucose (R02328, EC 2.7.7.24). Catalysed by glucose-1-phosphate thymidylyltransferase: AGROH133_09851.
2. dTDP-glucose => dTDP-4-oxo-6-deoxy-D-glucose. dTDP-glucose <=> dTDP-4-oxo-6-deoxy-D-glucose + H2O (R06513, EC 4.2.1.46). Catalysed by dTDP-glucose 4,6-dehydratase: AGROH133_09849.
3. dTDP-4-oxo-6-deoxy-D-glucose <=> dTDP-4-dehydro-beta-L-rhamnose (R06514, EC 5.1.3.13). Catalysed by dTDP-4-dehydrorhamnose 3,5-epimerase: AGROH133_09848, AGROH133_10204.
4. dTDP-4-dehydro-beta-L-rhamnose => dTDP-L-rhamnose. dTDP-L-rhamnose + NADP+ <=> dTDP-4-dehydro-beta-L-rhamnose + NADPH + H+ (R02777, EC 1.1.1.133). Catalysed by dTDP-4-dehydrorhamnose reductase: AGROH133_09850.

[Reaction sequence 2]
1. GDP-mannose => GDP-4-dehydro-6-deoxy-D-mannose. GDP-mannose <=> GDP-4-dehydro-6-deoxy-D-mannose + H2O (R00888, EC 4.2.1.47). Catalysed by GDPmannose 4,6-dehydratase: AGROH133_10218.
2. GDP-4-dehydro-6-deoxy-D-mannose => GDP-L-fucose. GDP-L-fucose + NADP+ <=> GDP-4-dehydro-6-deoxy-D-mannose + NADPH + H+ (R05692, EC 1.1.1.271). Catalysed by GDP-L-fucose synthase: AGROH133_10217.

[Reaction sequence 3 (genes listed for only part of it)]
1. D-Ribulose 5-phosphate <=> D-Arabinose 5-phosphate. D-Arabinose 5-phosphate <=> D-Ribulose 5-phosphate (R01530, EC 5.3.1.13). Catalysed by arabinose-5-phosphate isomerase: AGROH133_12149.
2. D-Arabinose 5-phosphate => 3-Deoxy-D-manno-octulosonate 8-phosphate. 3-Deoxy-D-manno-octulosonate 8-phosphate + Orthophosphate <=> Phosphoenolpyruvate + D-Arabinose 5-phosphate + H2O (R03254, EC 2.5.1.55). Catalysed by 2-dehydro-3-deoxyphosphooctonate aldolase (KDO 8-P synthase): kdsA (AGROH133_05915).
3. 3-Deoxy-D-manno-octulosonate 8-phosphate => 3-Deoxy-D-manno-octulosonate. Reaction R03350. No gene is listed for this step.
4. 3-Deoxy-D-manno-octulosonate => CMP-3-deoxy-D-manno-octulosonate. CTP + 3-Deoxy-D-manno-octulosonate <=> Diphosphate + CMP-3-deoxy-D-manno-octulosonate (R03351, EC 2.7.7.38). Catalysed by 3-deoxy-manno-octulosonate cytidylyltransferase (CMP-KDO synthetase): kdsB (AGROH133_02950).

[Further reactions]
  UDP-glucose => UDP-glucuronate. UDP-glucose + H2O + 2 NAD+ <=> UDP-glucuronate + 2 NADH + 2 H+ (R00286, EC 1.1.1.22). Catalysed by UDPglucose 6-dehydrogenase: AGROH133_13010.
  D-Glucose 1-phosphate <=> CDP-glucose. CTP + D-Glucose 1-phosphate <=> Diphosphate + CDP-glucose (R00956, EC 2.7.7.33). Catalysed by glucose-1-phosphate cytidylyltransferase: AGROH133_10206.
  UDP-N-acetyl-alpha-D-glucosamine => UDP-N-acetyl-2-amino-2-deoxy-D-glucuronate. UDP-N-acetyl-alpha-D-glucosamine + 2 NAD+ + H2O <=> UDP-N-acetyl-2-amino-2-deoxy-D-glucuronate + 2 NADH + 2 H+ (R00421, EC 1.1.1.136). Catalysed by UDP-N-acetyl-D-glucosamine dehydrogenase: AGROH133_08733.
  D-Mannose 1-phosphate <=> GDP-mannose. GTP + D-Mannose 1-phosphate <=> Diphosphate + GDP-mannose (R00885, EC 2.7.7.13). Catalysed by mannose-1-phosphate guanylyltransferase / mannose-6-phosphate isomerase: AGROH133_11290.
  D-Glucose 1-phosphate <=> UDP-glucose. UTP + D-Glucose 1-phosphate <=> Diphosphate + UDP-glucose (R00289, EC 2.7.7.9). Catalysed by UTP--glucose-1-phosphate uridylyltransferase: AGROH133_12156, AGROH133_12811.
  N-Acetyl-alpha-D-glucosamine 1-phosphate => UDP-N-acetyl-alpha-D-glucosamine. UTP + N-Acetyl-alpha-D-glucosamine 1-phosphate <=> Diphosphate + UDP-N-acetyl-alpha-D-glucosamine (R00416, EC 2.7.7.23). Catalysed by bifunctional UDP-N-acetylglucosamine pyrophosphorylase / glucosamine-1-phosphate N-acetyltransferase: glmU (AGROH133_06791).

This pathway is O-Antigen nucleotide sugar biosynthesis - Agrobacterium tumefaciens H13-3.
KEGG pathway agr00541
Class: Metabolism > Glycan biosynthesis and metabolism

[Modules complete in this genome]
  dTDP-L-Rha biosynthesis, Glc-1P => dTDP-L-Rha (M00793)
  GDP-L-Fuc biosynthesis, GDP-Man => GDP-L-Fuc (M01016)
